Clusters of the STRING functional association network
Organism: Capsella rubella

Mixed, incl. Protein NO VEIN, C-terminal, and AAA domain: R0F3F8_9BRAS, R0G2W3_9BRAS, R0GP31_9BRAS, R0H4G2_9BRAS, R0ILM7_9BRAS
Mixed, incl. RNA polymerase-associated protein Ctr9, and Neurobeachin/BDCP, DUF4704: R0H3B7_9BRAS, R0H803_9BRAS, R0HXN5_9BRAS, R0ID42_9BRAS, R0INU0_9BRAS
Mixed, incl. Universal stress protein A family, and Positive regulation of wax biosynthetic process: R0EZN7_9BRAS, R0F4Y9_9BRAS, R0FTA0_9BRAS, R0FWS3_9BRAS, R0FYE6_9BRAS, R0GC70_9BRAS, R0GVX0_9BRAS, R0H2Y5_9BRAS, R0H5N2_9BRAS, R0H9M8_9BRAS, R0HCQ6_9BRAS, R0HIW3_9BRAS, R0HLN9_9BRAS, R0I9F3_9BRAS, R0INC8_9BRAS
Mixed, incl. XYPPX repeat, and Regulation of peroxidase activity: R0FNQ4_9BRAS, R0GSF6_9BRAS, R0GZ18_9BRAS, R0GZH5_9BRAS, R0H6P8_9BRAS
Mixed, incl. Bax inhibitor 1-related, and E3 ubiquitin-protein ligase MBR1/2-like: R0F1Y3_9BRAS, R0F543_9BRAS, R0FB91_9BRAS, R0GG71_9BRAS, R0HNT7_9BRAS, R0HZT7_9BRAS
Mixed, incl. Potato inhibitor I family, and Guanylate-binding protein, N-terminal: R0EYD2_9BRAS, R0F2S7_9BRAS, R0FGW6_9BRAS, R0FJZ1_9BRAS, R0FT42_9BRAS, R0FWB7_9BRAS, R0G1H7_9BRAS, R0GNP6_9BRAS, R0GR77_9BRAS, R0GST1_9BRAS, R0GSX1_9BRAS, R0H972_9BRAS, R0HKP4_9BRAS, R0HMG8_9BRAS, R0I6B4_9BRAS, R0IJZ7_9BRAS
Mostly uncharacterized, incl. Guanylate-binding protein, N-terminal, and Meiosis-specific protein ASY3-like, coiled-coil: R0F2S7_9BRAS, R0FGW6_9BRAS, R0FJZ1_9BRAS, R0FT42_9BRAS, R0GNP6_9BRAS, R0GR77_9BRAS, R0H972_9BRAS, R0HKP4_9BRAS, R0HMG8_9BRAS, R0I6B4_9BRAS, R0IJZ7_9BRAS
Mixed, incl. Carboxypeptidase-like, regulatory domain superfamily, and Ras GTPase-activating protein-binding protein: R0F2S7_9BRAS, R0FGW6_9BRAS, R0FJZ1_9BRAS, R0FT42_9BRAS, R0IJZ7_9BRAS
Mixed, incl. Positive regulation of wax biosynthetic process, and Cell-cell junction organization: R0F4Y9_9BRAS, R0FTA0_9BRAS, R0FWS3_9BRAS, R0GC70_9BRAS, R0GVX0_9BRAS, R0H2Y5_9BRAS, R0H5N2_9BRAS, R0HCQ6_9BRAS, R0HIW3_9BRAS, R0I9F3_9BRAS
Mostly uncharacterized, incl. Kazal type serine protease inhibitors, and Tumour suppressing sub-chromosomal transferable candidate 4: R0F3L1_9BRAS, R0F4D4_9BRAS, R0F6P5_9BRAS, R0FD37_9BRAS, R0FES8_9BRAS, R0FFG1_9BRAS, R0FQ79_9BRAS, R0FQZ0_9BRAS, R0FS77_9BRAS, R0FSK1_9BRAS, R0FX39_9BRAS, R0G490_9BRAS, R0G578_9BRAS, R0GE32_9BRAS, R0GIQ1_9BRAS, R0GLJ9_9BRAS, R0GMX5_9BRAS, R0GNK1_9BRAS, R0GPX2_9BRAS, R0GR34_9BRAS, R0GRU0_9BRAS, R0GUK4_9BRAS, R0GXL5_9BRAS, R0GY31_9BRAS, R0H1E8_9BRAS, R0H4P8_9BRAS, R0H4X1_9BRAS, R0H7R1_9BRAS, R0H8M6_9BRAS, R0HAD0_9BRAS, R0HAW5_9BRAS, R0HB21_9BRAS, R0HEE1_9BRAS, R0HER2_9BRAS, R0HET1_9BRAS, R0HGJ0_9BRAS, R0HGK9_9BRAS, R0HKH0_9BRAS, R0HMI1_9BRAS, R0HP14_9BRAS, R0HQ39_9BRAS, R0HSU2_9BRAS, R0HTP1_9BRAS, R0HUG8_9BRAS, R0HUH3_9BRAS, R0HWV8_9BRAS, R0I1L0_9BRAS, R0I2U7_9BRAS, R0I5Y9_9BRAS, R0I641_9BRAS, R0I8E9_9BRAS, R0IDI6_9BRAS, R0IL87_9BRAS, R0IMX2_9BRAS
Ski complex, and Endonuclease: R0F4Y9_9BRAS, R0FTA0_9BRAS, R0FWS3_9BRAS, R0H5N2_9BRAS, R0I9F3_9BRAS
Mostly uncharacterized, incl. Kazal type serine protease inhibitors, and Tumour suppressing sub-chromosomal transferable candidate 4: R0F3L1_9BRAS, R0F4D4_9BRAS, R0F6P5_9BRAS, R0FES8_9BRAS, R0FFG1_9BRAS, R0FQ79_9BRAS, R0FQZ0_9BRAS, R0FS77_9BRAS, R0FSK1_9BRAS, R0FX39_9BRAS, R0G490_9BRAS, R0G578_9BRAS, R0GE32_9BRAS, R0GIQ1_9BRAS, R0GLJ9_9BRAS, R0GMX5_9BRAS, R0GNK1_9BRAS, R0GPX2_9BRAS, R0GR34_9BRAS, R0GRU0_9BRAS, R0GUK4_9BRAS, R0GXL5_9BRAS, R0GY31_9BRAS, R0H1E8_9BRAS, R0H4P8_9BRAS, R0H4X1_9BRAS, R0H8M6_9BRAS, R0HAD0_9BRAS, R0HAW5_9BRAS, R0HEE1_9BRAS, R0HER2_9BRAS, R0HGJ0_9BRAS, R0HGK9_9BRAS, R0HKH0_9BRAS, R0HMI1_9BRAS, R0HP14_9BRAS, R0HQ39_9BRAS, R0HSU2_9BRAS, R0HUG8_9BRAS, R0HUH3_9BRAS, R0HWV8_9BRAS, R0I2U7_9BRAS, R0I5Y9_9BRAS, R0I641_9BRAS, R0I8E9_9BRAS
Mostly uncharacterized, incl. Kazal type serine protease inhibitors, and Tumour suppressing sub-chromosomal transferable candidate 4: R0F4D4_9BRAS, R0F6P5_9BRAS, R0FES8_9BRAS, R0FFG1_9BRAS, R0FQ79_9BRAS, R0FQZ0_9BRAS, R0FS77_9BRAS, R0FSK1_9BRAS, R0FX39_9BRAS, R0G490_9BRAS, R0G578_9BRAS, R0GE32_9BRAS, R0GIQ1_9BRAS, R0GMX5_9BRAS, R0GNK1_9BRAS, R0GR34_9BRAS, R0GRU0_9BRAS, R0GUK4_9BRAS, R0GXL5_9BRAS, R0GY31_9BRAS, R0H1E8_9BRAS, R0H4P8_9BRAS, R0HAD0_9BRAS, R0HAW5_9BRAS, R0HEE1_9BRAS, R0HER2_9BRAS, R0HGJ0_9BRAS, R0HKH0_9BRAS, R0HMI1_9BRAS, R0HQ39_9BRAS, R0HSU2_9BRAS, R0HUG8_9BRAS, R0HUH3_9BRAS, R0HWV8_9BRAS, R0I2U7_9BRAS, R0I5Y9_9BRAS, R0I641_9BRAS
Mostly uncharacterized, incl. Kazal type serine protease inhibitors, and Tumour suppressing sub-chromosomal transferable candidate 4: R0F4D4_9BRAS, R0FES8_9BRAS, R0FFG1_9BRAS, R0FQ79_9BRAS, R0FS77_9BRAS, R0FSK1_9BRAS, R0G490_9BRAS, R0G578_9BRAS, R0GE32_9BRAS, R0GIQ1_9BRAS, R0GMX5_9BRAS, R0GNK1_9BRAS, R0GUK4_9BRAS, R0GXL5_9BRAS, R0GY31_9BRAS, R0H1E8_9BRAS, R0H4P8_9BRAS, R0HAW5_9BRAS, R0HEE1_9BRAS, R0HER2_9BRAS, R0HGJ0_9BRAS, R0HMI1_9BRAS, R0HQ39_9BRAS, R0HSU2_9BRAS, R0HUG8_9BRAS, R0HWV8_9BRAS, R0I2U7_9BRAS, R0I5Y9_9BRAS, R0I641_9BRAS
Mostly uncharacterized, incl. Tumour suppressing sub-chromosomal transferable candidate 4, and ASCH domain: R0FES8_9BRAS, R0FFG1_9BRAS, R0FS77_9BRAS, R0G490_9BRAS, R0G578_9BRAS, R0GE32_9BRAS, R0GIQ1_9BRAS, R0GMX5_9BRAS, R0GUK4_9BRAS, R0GXL5_9BRAS, R0GY31_9BRAS, R0H1E8_9BRAS, R0H4P8_9BRAS, R0HAW5_9BRAS, R0HEE1_9BRAS, R0HER2_9BRAS, R0HGJ0_9BRAS, R0HMI1_9BRAS, R0HQ39_9BRAS, R0HWV8_9BRAS, R0I2U7_9BRAS, R0I641_9BRAS
Mostly uncharacterized, incl. ASCH domain, and Kazal type serine protease inhibitors: R0FS77_9BRAS, R0G490_9BRAS, R0G578_9BRAS, R0GIQ1_9BRAS, R0GMX5_9BRAS, R0GY31_9BRAS, R0H1E8_9BRAS, R0H4P8_9BRAS, R0HEE1_9BRAS, R0HER2_9BRAS, R0HMI1_9BRAS, R0HQ39_9BRAS, R0HWV8_9BRAS
Mixed, incl. Kazal type serine protease inhibitors, and Domain of unknown function DUF668: R0G490_9BRAS, R0GY31_9BRAS, R0H1E8_9BRAS, R0HEE1_9BRAS, R0HWV8_9BRAS
Mixed, incl. ASCH domain, and Protein of unknown function (DUF1644): R0G578_9BRAS, R0H4P8_9BRAS, R0HER2_9BRAS, R0HMI1_9BRAS, R0HQ39_9BRAS
Mixed, incl. Tumour suppressing sub-chromosomal transferable candidate 4, and NT-type C2 domain: R0FFG1_9BRAS, R0GUK4_9BRAS, R0HAW5_9BRAS, R0I2U7_9BRAS, R0I641_9BRAS
Protein CELLULOSE SYNTHASE INTERACTIVE 1/2/3, and Kazal type serine protease inhibitors: R0F4D4_9BRAS, R0FQ79_9BRAS, R0FSK1_9BRAS, R0HUG8_9BRAS, R0I5Y9_9BRAS
Mixed, incl. Phospholipase A2 domain superfamily, and Pentatricopeptide repeat-containing protein BIR6-like: R0F6P5_9BRAS, R0FQZ0_9BRAS, R0GRU0_9BRAS, R0HAD0_9BRAS, R0HKH0_9BRAS
Mixed, incl. DDT domain, and Sodium/Proton exchangers: R0F3L1_9BRAS, R0H4X1_9BRAS, R0H8M6_9BRAS, R0HGK9_9BRAS, R0I8E9_9BRAS
Mixed, incl. Armadillo repeat protein ABAP1/ARIA, and Detoxification of copper ion: R0FD37_9BRAS, R0H7R1_9BRAS, R0HET1_9BRAS, R0I1L0_9BRAS, R0IL87_9BRAS
Mixed, incl. Phosphatidylinositol phosphate 4-phosphatase activity, and Type II CAAX prenyl endopeptidase Rce1-like: R0FFJ9_9BRAS, R0FXR5_9BRAS, R0G247_9BRAS, R0GSY7_9BRAS, R0H4Y3_9BRAS
Mixed, incl. GSKIP domain superfamily, and POTRA domain, BamA/TamA-like: R0FLD8_9BRAS, R0FTZ3_9BRAS, R0G484_9BRAS, R0G6I0_9BRAS, R0GGQ6_9BRAS, R0HGX1_9BRAS, R0IK47_9BRAS
Mixed, incl. Beta-tubulin binding, and Maf-like protein: R0EXP8_9BRAS, R0F0G7_9BRAS, R0FQJ9_9BRAS, R0FTD9_9BRAS, R0GTU4_9BRAS, R0HIM7_9BRAS, R0HVW1_9BRAS, R0IBD3_9BRAS
Mixed, incl. Tubulin complex assembly, and Response to carbon dioxide: R0F1J1_9BRAS, R0F5P6_9BRAS, R0F613_9BRAS, R0F6V4_9BRAS, R0F765_9BRAS, R0F7J5_9BRAS, R0FB23_9BRAS, R0FGQ8_9BRAS, R0FLS6_9BRAS, R0FPJ4_9BRAS, R0FYJ3_9BRAS, R0G2Q6_9BRAS, R0G6J2_9BRAS, R0G982_9BRAS, R0GD77_9BRAS, R0GDC1_9BRAS, R0GGF2_9BRAS, R0GH49_9BRAS, R0GH95_9BRAS, R0GI55_9BRAS, R0GI70_9BRAS, R0GLF4_9BRAS, R0GPI6_9BRAS, R0GQE0_9BRAS, R0GRM7_9BRAS, R0GUP2_9BRAS, R0GXP5_9BRAS, R0H101_9BRAS, R0H271_9BRAS, R0H4U2_9BRAS, R0H8C4_9BRAS, R0H8L5_9BRAS, R0H8X7_9BRAS, R0H8Y7_9BRAS, R0HA45_9BRAS, R0HE67_9BRAS, R0HEV8_9BRAS, R0HEY1_9BRAS, R0HEY7_9BRAS, R0HF48_9BRAS, R0HK87_9BRAS, R0HMT0_9BRAS, R0HP77_9BRAS, R0I1I7_9BRAS, R0I2Y4_9BRAS, R0I4I6_9BRAS, R0I4Q6_9BRAS, R0IGK5_9BRAS
Mixed, incl. Tubulin complex assembly, and Carbonic anhydrase: R0F1J1_9BRAS, R0F613_9BRAS, R0F765_9BRAS, R0FLS6_9BRAS, R0FPJ4_9BRAS, R0FYJ3_9BRAS, R0G2Q6_9BRAS, R0G6J2_9BRAS, R0G982_9BRAS, R0GD77_9BRAS, R0GGF2_9BRAS, R0GH49_9BRAS, R0GH95_9BRAS, R0GI70_9BRAS, R0GLF4_9BRAS, R0GRM7_9BRAS, R0GUP2_9BRAS, R0GXP5_9BRAS, R0H101_9BRAS, R0H4U2_9BRAS, R0H8X7_9BRAS, R0HA45_9BRAS, R0HE67_9BRAS, R0HEV8_9BRAS, R0HEY7_9BRAS, R0HF48_9BRAS, R0HMT0_9BRAS, R0HP77_9BRAS, R0I4I6_9BRAS, R0I4Q6_9BRAS, R0IGK5_9BRAS
Mixed, incl. Tubulin complex assembly, and Carbonic anhydrase: R0F613_9BRAS, R0FLS6_9BRAS, R0FPJ4_9BRAS, R0GD77_9BRAS, R0GGF2_9BRAS, R0GH49_9BRAS, R0GH95_9BRAS, R0GI70_9BRAS, R0GUP2_9BRAS, R0H8X7_9BRAS, R0HA45_9BRAS, R0HE67_9BRAS, R0HF48_9BRAS, R0HMT0_9BRAS, R0HP77_9BRAS, R0I4I6_9BRAS, R0I4Q6_9BRAS
Tubulin complex assembly, and CAP Gly-rich domain: R0F613_9BRAS, R0FLS6_9BRAS, R0GH49_9BRAS, R0HE67_9BRAS, R0HP77_9BRAS, R0I4Q6_9BRAS
Mixed, incl. Cellular response to carbon dioxide, and Kinetochore protein SPC24-like: R0GGF2_9BRAS, R0GH95_9BRAS, R0GI70_9BRAS, R0GUP2_9BRAS, R0HF48_9BRAS, R0I4I6_9BRAS
Mixed, incl. Tubulin binding cofactor A, and Cytochrome c oxidase biogenesis protein Cmc1 like: R0F1J1_9BRAS, R0F765_9BRAS, R0FYJ3_9BRAS, R0G2Q6_9BRAS, R0G6J2_9BRAS, R0G982_9BRAS, R0GLF4_9BRAS, R0GRM7_9BRAS, R0GXP5_9BRAS, R0H101_9BRAS, R0H4U2_9BRAS, R0HEV8_9BRAS, R0HEY7_9BRAS, R0IGK5_9BRAS
Mixed, incl. Tubulin binding cofactor A, and Cytochrome c oxidase biogenesis protein Cmc1 like: R0F1J1_9BRAS, R0G6J2_9BRAS, R0GXP5_9BRAS, R0HEV8_9BRAS, R0IGK5_9BRAS
Acid phosphatase, plant, and Glutaredoxin subgroup: R0F765_9BRAS, R0G2Q6_9BRAS, R0G982_9BRAS, R0GLF4_9BRAS, R0H101_9BRAS, R0H4U2_9BRAS
Mixed, incl. Endo-1,3(4)-beta-glucanase, and Glycoside hydrolase family 18, catalytic domain: R0F5P6_9BRAS, R0F6V4_9BRAS, R0F7J5_9BRAS, R0FB23_9BRAS, R0FGQ8_9BRAS, R0GDC1_9BRAS, R0GI55_9BRAS, R0GPI6_9BRAS, R0GQE0_9BRAS, R0H8C4_9BRAS, R0H8L5_9BRAS, R0H8Y7_9BRAS, R0HEY1_9BRAS, R0HK87_9BRAS, R0I1I7_9BRAS, R0I2Y4_9BRAS
Mixed, incl. SNARE associated Golgi protein, and Regulatory protein NPR5/6: R0F5P6_9BRAS, R0F6V4_9BRAS, R0F7J5_9BRAS, R0FGQ8_9BRAS, R0GDC1_9BRAS, R0GPI6_9BRAS, R0GQE0_9BRAS, R0HEY1_9BRAS, R0HK87_9BRAS, R0I2Y4_9BRAS
Mixed, incl. Regulatory protein NPR5/6, and TPX2 central domain: R0F5P6_9BRAS, R0F6V4_9BRAS, R0F7J5_9BRAS, R0GQE0_9BRAS, R0HK87_9BRAS
Endo-1,3(4)-beta-glucanase, and Glycoside hydrolase family 18, catalytic domain: R0FB23_9BRAS, R0GI55_9BRAS, R0H8C4_9BRAS, R0H8L5_9BRAS, R0H8Y7_9BRAS, R0I1I7_9BRAS
Glycerophospholipid metabolism, and Glycerolipid metabolism: R0EZ89_9BRAS, R0F492_9BRAS, R0F6C9_9BRAS, R0F7W6_9BRAS, R0FDD6_9BRAS, R0FE24_9BRAS, R0FEF5_9BRAS, R0FMK3_9BRAS, R0FMT9_9BRAS, R0FS18_9BRAS, R0G2S0_9BRAS, R0G366_9BRAS, R0G3H5_9BRAS, R0G4M5_9BRAS, R0G4N8_9BRAS, R0G5R3_9BRAS, R0G7K5_9BRAS, R0G8J0_9BRAS, PSD2, R0GMV4_9BRAS, R0GNT4_9BRAS, R0GQA5_9BRAS, R0GTF0_9BRAS, R0GV41_9BRAS, R0GV95_9BRAS, R0GWK1_9BRAS, R0GZK0_9BRAS, PSD2-2, R0H1X2_9BRAS, R0H344_9BRAS, R0H4D8_9BRAS, R0H5G7_9BRAS, R0H6T1_9BRAS, R0H7N7_9BRAS, R0H7X7_9BRAS, R0H8T6_9BRAS, R0HGL5_9BRAS, R0HHB0_9BRAS, R0HJH8_9BRAS, R0HJW8_9BRAS, R0HKE8_9BRAS, R0HKQ8_9BRAS, R0HLF2_9BRAS, R0HLJ7_9BRAS, R0HLQ2_9BRAS, R0HNM8_9BRAS, R0HQY3_9BRAS, R0HWS1_9BRAS, R0HXB4_9BRAS, R0HY28_9BRAS, R0I1S0_9BRAS, R0I2V9_9BRAS, R0I599_9BRAS, R0I6K3_9BRAS, R0ICC9_9BRAS, R0IF67_9BRAS, R0IG78_9BRAS, R0IG84_9BRAS
Glycerophospholipid metabolism, and Glycerolipid metabolism: R0EZ89_9BRAS, R0F492_9BRAS, R0F7W6_9BRAS, R0FDD6_9BRAS, R0FE24_9BRAS, R0FEF5_9BRAS, R0FMK3_9BRAS, R0FMT9_9BRAS, R0G366_9BRAS, R0G3H5_9BRAS, R0G4N8_9BRAS, R0G5R3_9BRAS, R0G7K5_9BRAS, R0G8J0_9BRAS, PSD2, R0GMV4_9BRAS, R0GNT4_9BRAS, R0GQA5_9BRAS, R0GTF0_9BRAS, R0GV41_9BRAS, R0GV95_9BRAS, R0GWK1_9BRAS, R0GZK0_9BRAS, PSD2-2, R0H1X2_9BRAS, R0H344_9BRAS, R0H4D8_9BRAS, R0H5G7_9BRAS, R0H6T1_9BRAS, R0H7N7_9BRAS, R0H8T6_9BRAS, R0HGL5_9BRAS, R0HHB0_9BRAS, R0HJH8_9BRAS, R0HJW8_9BRAS, R0HKE8_9BRAS, R0HKQ8_9BRAS, R0HLF2_9BRAS, R0HLJ7_9BRAS, R0HLQ2_9BRAS, R0HNM8_9BRAS, R0HQY3_9BRAS, R0HWS1_9BRAS, R0HXB4_9BRAS, R0I1S0_9BRAS, R0I599_9BRAS, R0I6K3_9BRAS, R0ICC9_9BRAS, R0IF67_9BRAS, R0IG78_9BRAS, R0IG84_9BRAS
